# cell wall > cellulose synthesis > cellulose synthase

Organism: Eucalyptus grandis
Source: MapMan bin assignment (MapMan 3, Phytozome 201)

Genes assigned to this bin (44):
- EUGRSUZ_C01147
- EUGRSUZ_E00820
- EUGRSUZ_E03846
- EUGRSUZ_E03847
- EUGRSUZ_H00185
- EUGRSUZ_H00188
- EUGRSUZ_H00646
- EUGRSUZ_H00939
- EUGRSUZ_H05074
- EUGRSUZ_J01639
- EUGRSUZ_K00781
- EUGRSUZ_L01388
- EUGRSUZ_L01389
- EUGRSUZ_L01392
- EUGRSUZ_L02402
- EUGRSUZ_L03024
- EUGRSUZ_L03518
- LOC104416110 (cellulose synthase-like protein G2)
- LOC104424743 (cellulose synthase-like protein B4)
- LOC104424744 (cellulose synthase-like protein H1)
- LOC104424749 (cellulose synthase-like protein B4)
- LOC104427784 (probable cellulose synthase A catalytic subunit 3 [UDP-forming])
- LOC104428093 (probable cellulose synthase A catalytic subunit 3 [UDP-forming])
- LOC104429512 (cellulose synthase-like protein E1)
- LOC104434088 (probable cellulose synthase A catalytic subunit 6 [UDP-forming])
- LOC104436022 (cellulose synthase A catalytic subunit 7 [UDP-forming])
- LOC104437683 (cellulose synthase A catalytic subunit 1 [UDP-forming])
- LOC104441676 (cellulose synthase-like protein G3)
- LOC104441677 (cellulose synthase-like protein G3)
- LOC104442048 (cellulose synthase-like protein D3)
- LOC104443105 (cellulose synthase-like protein G3)
- LOC104443951 (cellulose synthase A catalytic subunit 4 [UDP-forming])
- LOC104443952 (cellulose synthase A catalytic subunit 4 [UDP-forming])
- LOC104445133 (probable cellulose synthase A catalytic subunit 8 [UDP-forming])
- LOC104445578 (cellulose synthase-like protein E6)
- LOC104445582 (cellulose synthase-like protein E6)
- LOC104450372 (probable cellulose synthase A catalytic subunit 5 [UDP-forming])
- LOC104450412 (transmembrane emp24 domain-containing protein p24beta2)
- LOC104450844 (cellulose synthase A catalytic subunit 6 [UDP-forming])
- LOC104454655 (cellulose synthase A catalytic subunit 3 [UDP-forming]-like)
- LOC104456116 (cellulose synthase-like protein G2)
- LOC104456119 (cellulose synthase-like protein G2)
- LOC104457351 (probable cellulose synthase A catalytic subunit 9 [UDP-forming])
- XM_030636965.1

Identifier: 10.2.1
Parent bin: cell wall > cellulose synthesis
